Organism: Leminorella richardii. Proteins placed by automatic annotation (unreviewed entries).

Member: glycine hydroxymethyltransferase (EC 2.1.2.1). Genes: glyA (NCTC12151_00856, A0A2X4UDB5)
  (6R)-5,10-methylene-5,6,7,8-tetrahydrofolate + glycine + H2O = (6S)-5,6,7,8-tetrahydrofolate + L-serine [RHEA:15481]
Member: methylenetetrahydrofolate reductase (NADH) (EC 1.5.1.54); methylenetetrahydrofolate reductase [NAD(P)H] (EC 1.5.1.20). Genes: metF (NCTC12151_00110, A0A2X4U5I8)
  (6S)-5-methyl-5,6,7,8-tetrahydrofolate + NAD(+) = (6R)-5,10-methylene-5,6,7,8-tetrahydrofolate + NADH + H(+) [RHEA:19821]
Member: formate--tetrahydrofolate ligase (EC 6.3.4.3). Genes: fhs (NCTC12151_01890, A0A2X4XM59)
  (6S)-5,6,7,8-tetrahydrofolate + formate + ATP = (6R)-10-formyltetrahydrofolate + ADP + phosphate [RHEA:20221]
Member: methenyltetrahydrofolate cyclohydrolase (EC 3.5.4.9); methylenetetrahydrofolate dehydrogenase (NADP(+)) (EC 1.5.1.5). Genes: folD (NCTC12151_02281, A0A2X4US68)
  (6R)-5,10-methenyltetrahydrofolate + H2O = (6R)-10-formyltetrahydrofolate + H(+) [RHEA:23700]
  (6R)-5,10-methylene-5,6,7,8-tetrahydrofolate + NADP(+) = (6R)-5,10-methenyltetrahydrofolate + NADPH [RHEA:22812]

Pathway: tetrahydrofolate interconversion (one-carbon metabolism) in Leminorella richardii.
